# Protein modification > glycosylation > N-linked glycosylation > dolichol-phosphate-linked oligosaccharide precursor assembly > alpha-1,3-glucosyltransferase (ALG8)

Organism: Chenopodium quinoa
Source: MapMan bin assignment (PLAZA 5.0)

Genes assigned to this bin (2):
- LOC110720467 (probable dolichyl pyrophosphate Glc1Man9GlcNAc2 alpha-1,3-glucosyltransferase)
- LOC110721573 (probable dolichyl pyrophosphate Glc1Man9GlcNAc2 alpha-1,3-glucosyltransferase)

Identifier: 18.1.1.4.10
Parent bin: Protein modification > glycosylation > N-linked glycosylation > dolichol-phosphate-linked oligosaccharide precursor assembly
